autosomal recessive limb-girdle muscular dystrophy type 2Z
Mus musculus, Rat Genome Database disease ontology annotations

An autosomal recessive limb-girdle muscular dystrophy that is characterized by young-adult onset of slowly progressive proximal upper and lower limb muscle weakness and atrophy and that has material basis in homozygous mutation in the POGLUT1 gene on chromosome 3q13.

Identifier: DOID:0080762
Synonyms: AUTOSOMAL RECESSIVE LIMB-GIRDLE MUSCULAR DYSTROPHY TYPE 2R1; LGMD2Z; LGMDR21; LGMD type 2Z; limb-girdle muscular dystrophy 21; limb-girdle muscular dystrophy type 2Z
Parent terms: is a autosomal recessive limb-girdle muscular dystrophy
Evidence codes: ISO sequence orthology

Genes annotated directly (1):
- Poglut1 (protein O-glucosyltransferase 1): ISO from OMIM; ISO from ClinVar PMID:25741868
